IAA biosynthesis II

Organism: Triticum aestivum
Source: Plant Reactome R-TAE-1119580; GO: indoleacetic acid conjugate metabolic process (GO:0033473)

Inferred computationally, by protein orthology, from the curated rice pathway; names of forms and residue numbers follow that pathway's proteins.

Part of: Hormone signaling, transport, and metabolism

Steps (the source gives no order):

1. indole-3-acetyl-ala+H2O->indole-3-acetate+L-alanine
Reaction: indole-3-acetyl-ala + H2O -> IAA + L-Ala
Takes place in: cytosol
Catalyst: IAA-amino acid hydrolase, hydrolase activity, acting on carbon-nitrogen (but not peptide) bonds, in linear amides (EC 3.5.1)
Where:
  indole-3-acetyl-ala = N-(indole-3-acetyl)-L-alanine
  IAA = indole-3-acetic acid
  L-Ala = L-alanine zwitterion
  IAA-amino acid hydrolase = any of Homologues of IAA-amino acid hydrolase ILR1-like 1, Homologues of IAA-amino acid hydrolase ILR1-like 3, Homologues of IAA-amino acid hydrolase ILR1-like 5, Homologues of IAA-amino acid hydrolase ILR1-like 6, Homologues of IAA-amino acid hydrolase ILR1-like 7, Homologues of IAA-amino acid hydrolase ILR1-like 8
  Homologues of IAA-amino acid hydrolase ILR1-like 1 = any of LOC123069946, LOC123061312, LOC543167
  Homologues of IAA-amino acid hydrolase ILR1-like 3 = any of LOC123114181, LOC123117627, LOC123087753
  Homologues of IAA-amino acid hydrolase ILR1-like 5 = any of LOC123046088, LOC123189866, LOC123053969, TraesCS2D02G375600, LOC123189864, LOC123046086
  Homologues of IAA-amino acid hydrolase ILR1-like 6 = any of LOC123159121, LOC123166457, LOC123148814
  Homologues of IAA-amino acid hydrolase ILR1-like 7 = any of TraesCS5D02G113000, LOC123102680, LOC123110860
  Homologues of IAA-amino acid hydrolase ILR1-like 8 = any of LOC123051328, LOC123040412, LOC123187281

2. indole-3-acetyl-leu+H2O->indole-3-acetate+L-leucine
Reaction: indole-3-acetyl-leu + H2O -> L-Leu + IAA
Takes place in: cytosol
Where:
  indole-3-acetyl-leu = N-(indole-3-acetyl)-L-leucine
  L-Leu = L-leucine zwitterion

Participating genes (21): LOC123040412, LOC123046086, LOC123046088, LOC123051328, LOC123053969, LOC123061312, LOC123069946, LOC123087753, LOC123102680, LOC123110860, LOC123114181, LOC123117627, LOC123148814, LOC123159121, LOC123166457, LOC123187281, LOC123189864, LOC123189866, LOC543167, TraesCS2D02G375600, TraesCS5D02G113000